3-deoxy-D-manno-octulosonate biosynthesis in Robiginitalea biformata HTCC2501

Class: Carbohydrate biosynthesis. Proteins placed by automatic annotation (unreviewed entries).

Sub-pathway: 3-deoxy-D-manno-octulosonate from D-ribulose 5-phosphate
Step 2 of 3: 3-deoxy-8-phosphooctulonate synthase (EC 2.5.1.55). Genes: RB2501_10387 (A4CM34)
  D-arabinose 5-phosphate + phosphoenolpyruvate + H2O = 3-deoxy-alpha-D-manno-2-octulosonate-8-phosphate + phosphate [RHEA:14053]
